Organism: Aquimarina spongiae. Proteins placed by automatic annotation (unreviewed entries).

Sub-pathway: phenylpyruvate from prephenate
Step 1 of 1: prephenate dehydratase (EC 4.2.1.51). Genes: SAMN04488508_103120 (A0A1M6DZW4)
  prephenate + H(+) = 3-phenylpyruvate + CO2 + H2O [RHEA:21648]

Pathway: L-phenylalanine biosynthesis (amino-acid biosynthesis) in Aquimarina spongiae.
